Organism: Yoonia vestfoldensis SMR4r, genome GCF_002158905.1 (Alphaproteobacteria); 5 of 9 orthologous groups of one pathway present.

- FolE2, GTP cyclohydrolase II (COG1469; EC 3.5.4.16): LOKVESSMR4R_RS10120 (WP_204248659.1, 366 aa)
- FolB, Dihydroneopterin aldolase (COG1539; EC 4.1.2.25): LOKVESSMR4R_RS05105 (WP_087206594.1, 306 aa)
- FolK, 7,8-dihydro-6-hydroxymethylpterin-pyrophosphokinase (COG0801; EC 2.7.6.3): LOKVESSMR4R_RS00920 (WP_087205891.1, 194 aa)
- FolP, Dihydropteroate synthase (COG0294; EC 2.5.1.15): LOKVESSMR4R_RS05110 (WP_087206595.1, 335 aa)
- FolC, Folylpolyglutamate synthase/Dihydrofolate synthase (COG0285; EC 6.3.2.12;EC 6.3.2.17): LOKVESSMR4R_RS14635 (WP_087209866.1, 413 aa)
Not found in this genome: FolE (COG0302), NIF3 (COG0327), PhoA (COG1785), FolA (COG0262)

Pathway or system: Folate biosynthesis.
